L-methionine biosynthesis via de novo pathway in Hornefia butyriciproducens

Class: Amino-acid biosynthesis. Proteins placed by automatic annotation (unreviewed entries).

Sub-pathway: L-homoserine from L-aspartate
Step 1 of 3: aspartate kinase (EC 2.7.2.4). Genes: FYJ64_10460 (A0A6L5Y7R6)
  L-aspartate + ATP = 4-phospho-L-aspartate + ADP [RHEA:23776]
Step 3 of 3: homoserine dehydrogenase (EC 1.1.1.3). Genes: FYJ64_02945 (A0A6L5Y424), FYJ64_00615 (A0A6L5Y497)
  L-homoserine + NADP(+) = L-aspartate 4-semialdehyde + NADPH + H(+) [RHEA:15761]

Sub-pathway: L-methionine from L-homocysteine (MetH route)
Step 1 of 1: methionine synthase (EC 2.1.1.13). Genes: FYJ64_07010 (A0A6L5Y6D8)
  (6S)-5-methyl-5,6,7,8-tetrahydrofolate + L-homocysteine = (6S)-5,6,7,8-tetrahydrofolate + L-methionine [RHEA:11172]

Sub-pathway: O-acetyl-L-homoserine from L-homoserine
Step 1 of 1: homoserine O-acetyltransferase (EC 2.3.1.31). Genes: metA (FYJ64_05760, A0A6L5Y5N4)
  L-homoserine + acetyl-CoA = O-acetyl-L-homoserine + CoA [RHEA:13701]

Not placed at a step:
Other members. Genes: asd (FYJ64_07075, A0A6L5Y693)
